Protein homeostasis > ubiquitin-proteasome system > membrane-associated protein degradation > CDC48-NPL4-UFD1 chaperone complex
Punica granatum, MapMan bin assignment (PLAZA 5.0)

Identifier: 19.2.4.1
Parent bin: Protein homeostasis > ubiquitin-proteasome system > membrane-associated protein degradation
Child terms with annotated genes: Protein homeostasis > ubiquitin-proteasome system > membrane-associated protein degradation > CDC48-NPL4-UFD1 chaperone complex > platform ATPase component CDC48 (7); Protein homeostasis > ubiquitin-proteasome system > membrane-associated protein degradation > CDC48-NPL4-UFD1 chaperone complex > component UFD1 (1); Protein homeostasis > ubiquitin-proteasome system > membrane-associated protein degradation > CDC48-NPL4-UFD1 chaperone complex > component NPL4 (2)

Protein homeostasis > ubiquitin-proteasome system > membrane-associated protein degradation > CDC48-NPL4-UFD1 chaperone complex > platform ATPase component CDC48 (7):
- PGR083G1830
- PGR142G1733
- PGR004G0369
- PGR102G1451
- PGR119G0539
- PGR142G2465
- PGR031G0461

Protein homeostasis > ubiquitin-proteasome system > membrane-associated protein degradation > CDC48-NPL4-UFD1 chaperone complex > component UFD1 (1):
PGR042G1528

Protein homeostasis > ubiquitin-proteasome system > membrane-associated protein degradation > CDC48-NPL4-UFD1 chaperone complex > component NPL4 (2):
PGR044G0382 PGR088G0008
